Organism: Homo sapiens
Evidence: text mining, prediction, high-throughput screens or automatic expansion of pathway diagrams; not curated as such by hand

Text-mined or predicted regulation:
- DNMT1 (DNA (cytosine-5)-methyltransferase 1) induces transcription of [this gene product] [ExTRI; PMID 22905112]
- HNF4A (Hepatocyte nuclear factor 4-alpha) induces transcription of [this gene product] [ExTRI; PMID 18305374]
- TP53 (Cellular tumor antigen p53) induces transcription of [this gene product] [ExTRI; PMID 20570689]
- VSX2 (Visual system homeobox 2) induces transcription of [this gene product] [ExTRI; PMID 18555208]
- Transcription factors without a cited paper, each regulates transcription of [this gene product]: CTCF [PAZAR, DoRothEA confidence D]

Target: FMO3
Identifier: P31513
Protein name: Flavin-containing monooxygenase 3